Pyruvate fermentation to lactate in Rousettus aegyptiacus

Class: Fermentation. Proteins placed by automatic annotation (unreviewed entries).

Sub-pathway: (S)-lactate from pyruvate
Step 1 of 1: L-lactate dehydrogenase (EC 1.1.1.27). Genes: HJG63_007559 (A0A7J8H034), HJG63_007562 (A0A7J8H097), HJG63_007561 (A0A7J8KAA6)
  (S)-lactate + NAD(+) = pyruvate + NADH + H(+) [RHEA:23444]

Not placed at a step:
Other members. Genes: HJG63_007559 (A0A7J8H1P9)
